Molybdopterin biosynthesis in Actinocatenispora rupis

Class: Cofactor biosynthesis. Proteins placed by automatic annotation (unreviewed entries).

Member: molybdopterin molybdotransferase (EC 2.10.1.1). Genes: Aru02nite_41960 (A0A8J3J7A2), Aru02nite_11860 (A0A8J3NB59)
  adenylyl-molybdopterin + molybdate = Mo-molybdopterin + AMP + H(+) [RHEA:35047]
Member: GTP 3',8-cyclase (EC 4.1.99.22). Genes: moaA (Aru02nite_42040, A0A8J3J789)
  GTP + AH2 + S-adenosyl-L-methionine = (8S)-3',8-cyclo-7,8-dihydroguanosine 5'-triphosphate + 5'-deoxyadenosine + L-methionine + A + H(+) [RHEA:49576]
Member: cyclic pyranopterin monophosphate synthase (EC 4.6.1.17). Genes: moaC (Aru02nite_41950, A0A8J3J7X9)
  (8S)-3',8-cyclo-7,8-dihydroguanosine 5'-triphosphate = cyclic pyranopterin phosphate + diphosphate [RHEA:49580]
